7,8-dihydroneopterin triphosphate biosynthesis in Perkinsus chesapeaki

Class: Cofactor biosynthesis. Proteins placed by automatic annotation (unreviewed entries).

Other members. Genes: GCH1 (FOL47_010616, A0A7J6L268)
